N-acetylneuraminate degradation in Actinomadura meyerae

Class: Amino-sugar metabolism. Proteins placed by automatic annotation (unreviewed entries).

Sub-pathway: D-fructose 6-phosphate from N-acetylneuraminate
Step 3 of 5: N-acylglucosamine-6-phosphate 2-epimerase (EC 5.1.3.9). Genes: SAMN05443665_100714 (A0A239G4A6)
  an N-acyl-D-glucosamine 6-phosphate = an N-acyl-D-mannosamine 6-phosphate [RHEA:23932]
